A KEGG organism pathway
Organism: Lentilactobacillus buchneri subsp. silagei CD034 (Prokaryotes > Bacteria > Bacilli > Lentilactobacillus)
Derived from the reference map by orthology, which does not show that the pathway is active here.

Reaction sequence 1
(1) L-Glutamate => L-Glutamyl 5-phosphate. ATP + L-Glutamate <=> ADP + L-Glutamyl 5-phosphate (R00239, EC 2.7.2.11). Catalysed by glutamate 5-kinase: proB (LBUCD034_2088).
(2) L-Glutamyl 5-phosphate => L-Glutamate 5-semialdehyde. L-Glutamate 5-semialdehyde + Orthophosphate + NADP+ <=> L-Glutamyl 5-phosphate + NADPH + H+ (R03313, EC 1.2.1.41). Catalysed by glutamate-5-semialdehyde dehydrogenase: proA (LBUCD034_2089).
(3) L-Glutamate 5-semialdehyde <=> (S)-1-Pyrroline-5-carboxylate. L-Glutamate 5-semialdehyde <=> (S)-1-Pyrroline-5-carboxylate + H2O (R03314). Non-enzymatic.
(4) (S)-1-Pyrroline-5-carboxylate <=> L-Proline. L-Proline + NADP+ <=> (S)-1-Pyrroline-5-carboxylate + NADPH + H+ (R01251, EC 1.5.1.2). Catalysed by pyrroline-5-carboxylate reductase: proC (LBUCD034_1555).

Further reactions
- (S)-1-Pyrroline-5-carboxylate <=> L-Proline. L-Proline + NAD+ <=> (S)-1-Pyrroline-5-carboxylate + NADH + H+ (R01248, EC 1.5.1.2). Catalysed by pyrroline-5-carboxylate reductase: proC.
- 4-Guanidinobutanamide => 4-Guanidinobutanoate. 4-Guanidinobutanamide + H2O <=> 4-Guanidinobutanoate + Ammonia (R03180, EC 3.5.1.4). Catalysed by amidase: LBUCD034_0112, nylA (LBUCD034_2231).
- Agmatine => N-Carbamoylputrescine. Agmatine + H2O <=> N-Carbamoylputrescine + Ammonia (R01416, EC 3.5.3.12). Catalysed by agmatine deiminase: aguA1 (LBUCD034_0350), aguA2 (LBUCD034_0352).
- Creatinine => N-Methylhydantoin. Creatinine + H2O <=> N-Methylhydantoin + Ammonia (R02922, EC 3.5.4.21). Catalysed by cytosine/creatinine deaminase: coda1 (LBUCD034_0099), coda3 (LBUCD034_2133).
- L-1-Pyrroline-3-hydroxy-5-carboxylate => Hydroxyproline. Hydroxyproline + NAD+ <=> L-1-Pyrroline-3-hydroxy-5-carboxylate + NADH + H+ (R03291, EC 1.5.1.2). Catalysed by pyrroline-5-carboxylate reductase: proC.
- L-1-Pyrroline-3-hydroxy-5-carboxylate => Hydroxyproline. Hydroxyproline + NADP+ <=> L-1-Pyrroline-3-hydroxy-5-carboxylate + NADPH + H+ (R03293, EC 1.5.1.2). Catalysed by pyrroline-5-carboxylate reductase: proC.
- Peptide => L-Proline. Peptide + H2O <=> L-Proline + Peptide (R00135, EC 3.4.11.5). Catalysed by proline iminopeptidase: pepI (LBUCD034_0416), pip (LBUCD034_1937).

This pathway is Arginine and proline metabolism - Lentilactobacillus buchneri subsp. silagei CD034.
KEGG pathway lbn00330
Class: Metabolism > Amino acid metabolism

Modules complete in this genome
- Proline biosynthesis, glutamate => proline (M00015)
